Carbohydrate-active enzymes of one genome, by CAZy family (locus or protein name [GenBank protein]).
Glycoside Hydrolases (GH) in 53 proteins; GlycosylTransferases (GT) in 44 proteins; Carbohydrate Esterases (CE) in 6 proteins; Carbohydrate-Binding Modules (CBM) in 8 proteins

GH1
  H1014_00380 [QMI75888.1]
  H1014_04830 (BglA) [QMI76709.1]
  H1014_07030 [QMI77114.1]
  H1014_05760 [QMI76884.1]
GH2
  H1014_18845 [QMI74839.1]
  H1014_03515 (EbgA) [QMI76466.1]
GH3
  H1014_15050 (NagZ) [QMI74137.1]
  H1014_08820 (BglX) [QMI77443.1]
GH4
  H1014_14360 [QMI74016.1]
  H1014_22125 (MelA) [QMI75421.1]
  H1014_00235 [QMI75862.1]
GH5
  H1014_21195 [QMI75275.1]
GH13
  H1014_21010 (TreC) [QMI75239.1]
  H1014_11870 [QMI78002.1]
  H1014_10010 (AmyA) [QMI77663.1]
  H1014_01260 (MalS) [QMI76047.1]
GH18
  H1014_14575 [QMI74052.1]
GH19
  H1014_22645 [QMI75516.1]
GH23
  H1014_04510 (MltC) [QMI76648.1]
  H1014_06695 (MltF) [QMI77049.1]
  H1014_20370 (SltY) [QMI75124.1]
  H1014_24660 [QMI78274.1]
  H1014_10750 (EmtA) [QMI77801.1]
GH23+CBM50+CBM50
  H1014_19220 (MltD) [QMI74909.1]
GH24
  H1014_11290 [QMI77899.1]
  H1014_01535 [QMI76099.1]
GH31
  H1014_00770 (YicI) [QMI78077.1]
  H1014_20230 [QMI75097.1]
GH32
  H1014_10880 [QMI77825.1]
GH37
  H1014_10795 [QMI77809.1]
  H1014_01550 (TreF) [QMI76101.1]
GH43
  H1014_19760 [QMI75007.1]
GH63
  H1014_03495 (YgjK) [QMI76462.1]
GH65
  H1014_11905 [QMI78009.1]
GH73
  H1014_15410 (FlgJ) [QMI74205.1]
GH77
  H1014_01935 (MalQ) [QMI76174.1]
GH88
  H1014_04075 [QMI76574.1]
GH102
  H1014_05265 (MltA) [QMI76788.1]
GH103
  H1014_05835 (MltB) [QMI76897.1]
GH105
  H1014_10300 [QMI77716.1]
GH127
  H1014_01190 [QMI76034.1]
GH154
  H1014_04065 [QMI76572.1]
GH186
  H1014_15570 (MdoG) [QMI78206.1]
  H1014_12270 [QMI73644.1]
GHnc
  H1014_00285 [QMI78073.1]
  H1014_01265 [QMI76048.1]
  H1014_26100 [QMI78403.1]
  H1014_26525 [QMI78472.1]
  H1014_15325 (YceG) [QMI74188.1]
GT2
  H1014_15565 (MdoH) [QMI74233.1]
  H1014_00950 [QMI75990.1]
  H1014_06160 [QMI76956.1]
  H1014_09290 (WcaE) [QMI77533.1]
  H1014_00985 [QMI75997.1]
  H1014_09270 (WcaA) [QMI77529.1]
  H1014_05015 [QMI76743.1]
  H1014_09985 [QMI77659.1]
  H1014_09380 [QMI77551.1]
  H1014_08235 (ArnC) [QMI77330.1]
GT4
  H1014_06170 [QMI76958.1]
  H1014_09315 (WcaI) [QMI77538.1]
  H1014_09365 [QMI77548.1]
  H1014_09345 (WcaL) [QMI77544.1]
  H1014_06165 [QMI76957.1]
  H1014_09385 [QMI77552.1]
  H1014_00920 [QMI75984.1]
GT5
  H1014_01895 (GlgA) [QMI76166.1]
GT8
  H1014_00935 [QMI75987.1]
  H1014_00940 [QMI75988.1]
  H1014_00930 [QMI75986.1]
GT9
  H1014_00965 (RfaF) [QMI75993.1]
  H1014_00945 (RfaQ) [QMI75989.1]
  H1014_00960 (RfaC) [QMI75992.1]
GT19
  H1014_19365 (LpxB) [QMI74932.1]
GT20
  H1014_10210 (OtsA) [QMI77699.1]
GT26
  H1014_24105 (RffM) [QMI75774.1]
GT28
  H1014_19860 (MurG) [QMI75027.1]
GT30
  H1014_00915 (WaaA) [QMI75983.1]
GT35
  H1014_01930 (MalP) [QMI76173.1]
  H1014_01900 (GlgP) [QMI76167.1]
GT51
  H1014_06905 (PbpC) [QMI77090.1]
  H1014_19540 (MrcB) [QMI74966.1]
  H1014_02880 (MtgA) [QMI76348.1]
  H1014_02035 (MrcA) [QMI76193.1]
GT56
  H1014_24115 [QMI75776.1]
GT73
  H1014_14750 (WaaZ) [QMI74085.1]
GT83
  H1014_08220 (ArnT) [QMI77327.1]
GT119
  H1014_19865 (FtsW) [QMI75028.1]
  H1014_17435 (MrdB) [QMI74573.1]
GT120
  H1014_24110 (WzyE) [QMI75775.1]
GT121
  H1014_00955 [QMI75991.1]
GT122
  H1014_09375 [QMI77550.1]
GTnc
  H1014_09280 (WcaC) [QMI77531.1]
CE4+GH153
  H1014_05010 (PgaB) [QMI76742.1]
CE8
  H1014_16760 [QMI74459.1]
CE9
  H1014_17275 (NagA) [QMI74548.1]
  H1014_03230 (NagA) [QMI76412.1]
CE11
  H1014_19830 (LpxC) [QMI75021.1]
  H1014_21715 (LpxC) [QMI75364.1]
CBM34+GH13
  H1014_18550 (MalZ) [QMI74786.1]
CBM48+GH13
  H1014_01880 (GlgB) [QMI76163.1]
  H1014_01885 (GlgX) [QMI76164.1]
CBM50
  H1014_04900 [QMI76722.1]
  H1014_05565 (NlpD) [QMI76847.1]
  H1014_10395 (MepM) [QMI77735.1]
  H1014_06025 (LysM) [QMI76930.1]

This is Citrobacter freundii CIFR51929.